One subsystem of EMBL GEMs Cyanobacterium aponinum PCC 10605, a genome-scale metabolic model of Cyanobacterium aponinum PCC 10605: 22 reactions and 6 genes.
The model file names no subsystems; reactions are grouped by the subsystem or pathway that their identifiers have in BiGG, VMH, KEGG or MetaCyc, so a group may be only a fragment of its pathway.

- Acetaldehyde [extracellular space] <-> Acetaldehyde [cytosol]. Acetaldehyde reversible transport, spontaneous (no gene).
- Butyrate (n-C4:0) [extracellular space] + H+ [extracellular space] <-> Butyrate (n-C4:0) [cytosol] + H+ [cytosol]. Butyrate transport via proton symport, reversible, no gene assigned.
- 1,5-Diaminopentane [cytosol] + H+ [extracellular space] + L-Lysine [extracellular space] -> H+ [cytosol] + L-Lysine [cytosol] + 1,5-Diaminopentane [extracellular space]. Lysine/Cadaverine antiporter, no gene assigned.
- Choline [extracellular space] + H+ [extracellular space] <-> Choline [cytosol] + H+ [cytosol]. Choline transport via proton symport, no gene assigned.
- CO2 [extracellular space] <-> CO2 [cytosol]. CO2 transporter via diffusion, spontaneous (no gene).
- ATP [cytosol] + H2O [cytosol] + Meso-2,6-Diaminoheptanedioate [extracellular space] -> Meso-2,6-Diaminoheptanedioate [cytosol] + ADP [cytosol] + H+ [cytosol] + Phosphate [cytosol]. M-diaminopimelic acid ABC transport, no gene assigned.
- H+ [extracellular space] + D-Lactate [extracellular space] <-> H+ [cytosol] + D-Lactate [cytosol]. D lactate transport via proton symport, no gene assigned.
- D-Glyceraldehyde [extracellular space] <-> D-Glyceraldehyde [cytosol]. Glyceraldehyde facilitated diffusion, no gene assigned.
- H2O [extracellular space] <-> H2O [cytosol]. H2O transport via diffusion, spontaneous (no gene).
- Hydrogen sulfide [extracellular space] <-> Hydrogen sulfide [cytosol]. H2St, spontaneous (no gene).
- Hypoxanthine [extracellular space] <-> Hypoxanthine [cytosol]. Hypoxanthine transport, no gene assigned.
- H+ [extracellular space] + Potassium [extracellular space] -> H+ [cytosol] + Potassium [cytosol]. Potassium reversible transport  via proton symport, encoded by WP_015218022.1 or WP_015220381.1.
- H+ [extracellular space] + Lactose [extracellular space] <-> H+ [cytosol] + Lactose [cytosol]. Lactose transport via proton symport, no gene assigned.
- Sodium [cytosol] + H+ [extracellular space] -> H+ [cytosol] + Sodium [extracellular space]. Sodium proton antiporter  HNA is 11, encoded by WP_015219644.1.
- Ammonium [extracellular space] <-> Ammonium [cytosol]. Ammonia reversible transport, spontaneous (no gene).
- Nitric oxide [extracellular space] <-> Nitric oxide [cytosol]. NO transport (diffusion), no gene assigned.
- O2 [extracellular space] <-> O2 [cytosol]. O2 transport  diffusion, spontaneous (no gene).
- H+ [extracellular space] + Phosphate [extracellular space] <-> H+ [cytosol] + Phosphate [cytosol]. Phosphate reversible transport via symport, encoded by WP_015220341.1.
- H+ [extracellular space] + L-Proline [extracellular space] <-> H+ [cytosol] + L-Proline [cytosol]. L proline reversible transport via proton symport, encoded by WP_015220325.1.
- Pyridoxine [extracellular space] <-> Pyridoxine [cytosol]. Pyridoxine transport via diffusion, no gene assigned.
- 2 Sodium [extracellular space] + Sulfate [extracellular space] -> 2 Sodium [cytosol] + Sulfate [cytosol]. SO4t4 2, encoded by WP_015220308.1.
- Spermidine [cytosol] + H+ [extracellular space] -> H+ [cytosol] + Spermidine [extracellular space]. Spermidine transport out via proton antiport, no gene assigned.

Subsystem: Transport, extracellular